Organism: Desulfobaculum xiamenense. Proteins placed by automatic annotation (unreviewed entries).

Sub-pathway: 5-phospho-alpha-D-ribose 1-diphosphate from D-ribose 5-phosphate (route I)
Step 1 of 1: ribose-phosphate diphosphokinase (EC 2.7.6.1). Genes: prs (GGQ74_000220, A0A846QHI5)
  D-ribose 5-phosphate + ATP = 5-phospho-alpha-D-ribose 1-diphosphate + AMP + H(+) [RHEA:15609]

Pathway: 5-phospho-alpha-D-ribose 1-diphosphate biosynthesis (metabolic intermediate biosynthesis) in Desulfobaculum xiamenense.
